# Mycobacterium sp. Dal123C01

Carbohydrate-active enzymes of this genome, by CAZy family (locus or protein name [GenBank protein]).
Taxonomy ID: 3457577
Lineage: cellular organisms; Bacteria; Bacillati; Actinomycetota; Actinomycetes; Mycobacteriales; Mycobacteriaceae; Mycobacterium; unclassified Mycobacterium
Glycoside Hydrolases (GH) in 35 proteins; GlycosylTransferases (GT) in 58 proteins; Carbohydrate Esterases (CE) in 18 proteins; Carbohydrate-Binding Modules (CBM) in 6 proteins

GH3 (2): ACTXG5_04030 (fragment) [YAC21322.1]; ACTXG5_04400 [YAC23152.1]
GH5 (1): ACTXG5_07260 [YAC21904.1]
GH6 (1): ACTXG5_15655 [YAC18496.1]
GH13 (5): ACTXG5_13610 [YAC23018.1]; ACTXG5_14485 [YAC18297.1]; ACTXG5_21170 (TreY) [YAC19480.1]; ACTXG5_04970 (TreS) [YAC21489.1]; ACTXG5_19120 [YAC19108.1]
GH15 (1): ACTXG5_14920 [YAC18372.1]
GH16 (3): ACTXG5_03665 [YAC21255.1]; ACTXG5_03660 [YAC21254.1]; ACTXG5_18450 [YAC18987.1]
GH38 (1): ACTXG5_01710 [YAC20904.1]
GH57 (1): ACTXG5_24920 [YAC20159.1]
GH65 (1): ACTXG5_00745 [YAC20726.1]
GH76 (1): ACTXG5_03330 [YAC21199.1]
GH77 (1): ACTXG5_19595 (MalQ) [YAC19197.1]
GH130 (1): ACTXG5_25425 [YAC20249.1]
GH172 (1): ACTXG5_25665 [YAC20290.1]
GH178 (1): ACTXG5_18425 [YAC18982.1]
GH183 (2): ACTXG5_10905 [YAC22546.1]; ACTXG5_07875 [YAC22014.1]
GHnc (8): ACTXG5_00825 [YAC20739.1]; ACTXG5_19000 (RpfC) [YAC19086.1]; ACTXG5_18385 [YAC18975.1]; ACTXG5_11725 [YAC22689.1]; ACTXG5_12915 [YAC22902.1]; ACTXG5_14185 [YAC18241.1]; ACTXG5_18155 [YAC18931.1]; ACTXG5_11815 [YAC22704.1]
GT1 (10): ACTXG5_21490 [YAC19538.1]; ACTXG5_23465 [YAC19896.1]; ACTXG5_21495 [YAC19539.1]; ACTXG5_18320 [YAC18962.1]; ACTXG5_07410 [YAC21930.1]; ACTXG5_06850 [YAC21834.1]; ACTXG5_23355 [YAC19874.1]; ACTXG5_15810 [YAC18523.1]; ACTXG5_25735 [YAC20303.1]; ACTXG5_21475 [YAC19535.1]
GT2 (11): ACTXG5_21390 [YAC19519.1]; ACTXG5_08420 [YAC22106.1]; ACTXG5_21460 [YAC19532.1]; ACTXG5_06700 [YAC21805.1]; ACTXG5_06860 (Glft1) [YAC21836.1]; ACTXG5_02180 [YAC20985.1]; ACTXG5_27190 [YAC20562.1]; ACTXG5_07400 [YAC21928.1]; ACTXG5_01530 (MftF) [YAC20869.1]; ACTXG5_26235 [YAC20393.1]; ACTXG5_21430 [YAC19526.1]
GT4 (14): ACTXG5_24925 [YAC20160.1]; ACTXG5_12855 (GlgA) [YAC22890.1]; ACTXG5_22965 [YAC19800.1]; ACTXG5_16980 (PimB) [YAC18730.1]; ACTXG5_20350 [YAC19331.1]; ACTXG5_16120 [YAC18580.1]; ACTXG5_18415 [YAC18980.1]; ACTXG5_22560 [YAC19729.1]; ACTXG5_25435 [YAC20251.1]; ACTXG5_04145 [YAC21342.1]; ACTXG5_02495 (MshA) [YAC21042.1]; ACTXG5_07395 (fragment) [YAC21927.1]; ACTXG5_02080 [YAC20967.1]; ACTXG5_25815 (fragment) [YAC20317.1]
GT20 (1): ACTXG5_09215 [YAC22248.1]
GT26 (1): ACTXG5_11650 [YAC22676.1]
GT28 (1): ACTXG5_17125 (MurG) [YAC18754.1]
GT35 (2): ACTXG5_13615 (GlgP) [YAC23019.1]; ACTXG5_25315 [YAC20228.1]
GT39 (1): ACTXG5_11605 [YAC22669.1]
GT51 (2): ACTXG5_08135 (Pona2) [YAC22057.1]; ACTXG5_05955 [YAC21670.1]
GT53 (3): ACTXG5_06810 [YAC21826.1]; ACTXG5_06780 [YAC21820.1]; ACTXG5_06785 [YAC21821.1]
GT81 (1): ACTXG5_12835 [YAC22886.1]
GT83 (2): ACTXG5_20795 [YAC19412.1]; ACTXG5_03655 [YAC21253.1]
GT85 (1): ACTXG5_06815 [YAC21827.1]
GT87 (1): ACTXG5_12570 [YAC23285.1]
GT89 (1): ACTXG5_06715 (AftB) [YAC21808.1]
GT119 (2): ACTXG5_17120 (FtsW) [YAC18753.1]; ACTXG5_06190 [YAC21713.1]
GTnc (2): ACTXG5_11645 [YAC23267.1]; ACTXG5_23035 (AftC) [YAC19814.1]
GTnc+GT4 (1): ACTXG5_11670 [YAC22680.1]
CE1 (4): ACTXG5_06725 [YAC23184.1]; ACTXG5_18990 [YAC19084.1]; ACTXG5_06720 (Ag85A) [YAC21809.1]; ACTXG5_04955 (Ag85C) [YAC21486.1]
CE4 (1): ACTXG5_12125 [YAC22758.1]
CE5 (10): ACTXG5_00325 [YAC23527.1]; ACTXG5_01045 [YAC20776.1]; ACTXG5_07700 [YAC23200.1]; ACTXG5_14375 [YAC18277.1]; ACTXG5_01035 [YAC23110.1]; ACTXG5_18340 [YAC18966.1]; ACTXG5_01040 [YAC23111.1]; ACTXG5_18315 [YAC18961.1]; ACTXG5_16295 [YAC18613.1]; ACTXG5_18435 [YAC18984.1]
CE9 (1): ACTXG5_00500 (NagA) [YAC20680.1]
CE14 (2): ACTXG5_12615 (MshB) [YAC22847.1]; ACTXG5_12050 (McA) [YAC22744.1]
CBM2 (1): ACTXG5_12200 [YAC22772.1]
CBM48+GH13 (4): ACTXG5_26325 (GlgX) [YAC20410.1]; ACTXG5_13605 (GlgB) [YAC23017.1]; ACTXG5_21165 (GlgX) [YAC23429.1]; ACTXG5_21175 (TreZ) [YAC19481.1]
CBM50 (1): ACTXG5_14615 [YAC18317.1]